Organism: Edwardsiella tarda ATCC 23685
Category: Metabolic
Propagated by homology from PW002069

Description
The salvage of adenine begins with adenine being transporter into the cytosol through a adeP hydrogen symporter. Once in the cytosol adenine is degraded by reacting with a ribose-1-phosphate through an adenosine phosphorylase resulting in the release of a phosphate and adenosine. Adenosine is then deaminated by reacting with water, a hydrogen ion and an adenosine deaminase resulting in the release of an ammonium and a inosine . Inosine then reacts with a phosphate through a inosine phosphorylase resulting in the release of a ribose 1-phosphate and a hypoxanthine. Hypoxanthine reacts with a PRPP through a hypoxanthine phosphoribosyltransferase resulting in the release of a pyrophosphate and a IMP molecule.

Reactions among these elements
1. Adenosine + Water + Hydrogen Ion => Ammonium + Inosine; catalysed by adenosine deaminase
2. Hypoxanthine + Phosphoribosyl pyrophosphate => Inosinic acid + Pyrophosphate; catalysed by xanthine-guanine phosphoribosyltransferase

Proteins
Adenosine deaminase; Purine nucleoside phosphorylase deoD-type

Genes in the diagram
EDWATA_03365, add, deoD, gpt

Compounds and other labels in the diagram
Adenine; Adenosine; Ammonium; Hydrogen Ion; Hypoxanthine; Inosine; Inosinic acid; Phosphate; Phosphoribosyl pyrophosphate; Pyrophosphate; Ribose 1-phosphate; Water

Pathway: Adenine and Adenosine Salvage I (PW501365)